AMP biosynthesis via salvage pathway in Halosimplex pelagicum

Class: Purine metabolism. Proteins placed by automatic annotation (unreviewed entries).

Sub-pathway: AMP from ADP
Step 1 of 1: adenylate kinase (EC 2.7.4.3). Genes: adk (HZS54_16870, A0A7D5PDA3)
  AMP + ATP = 2 ADP [RHEA:12973]
